Organism: Mannheimia haemolytica M42548, genome GCF_000376645.1 (Gammaproteobacteria); 12 of 16 orthologous groups of one pathway present.

- GltA, Citrate synthase (COG0372; EC 2.3.3.16): MHH_RS23625 (WP_006248616.1, 426 aa)
  oxaloacetate + acetyl-CoA + H2O = citrate + CoA + H(+)
- AcnB, Aconitase B (COG1049; EC 4.2.1.3): MHH_RS23635 (WP_006253432.1, 868 aa)
  citrate = D-threo-isocitrate
- Icd, Isocitrate dehydrogenase (COG0538; EC 1.1.1.42): MHH_RS23630 (WP_006253433.1, 415 aa)
  D-threo-isocitrate + NADP(+) = 2-oxoglutarate + CO2 + NADPH
- LeuB, Isocitrate dehydrogenase (COG0473; EC 1.1.1.42): MHH_RS22790 (WP_006248203.1, 360 aa)
  D-threo-isocitrate + NADP(+) = 2-oxoglutarate + CO2 + NADPH
- SucA, 2-oxoglutarate dehydrogenase complex, dehydrogenase (E1) component (COG0567; EC 1.2.4.2): MHH_RS22695 (WP_006249163.1, 937 aa)
  N(6)-[(R)-lipoyl]-L-lysyl-[protein] + 2-oxoglutarate + H(+) = N(6)-[(R)-S(8)-succinyldihydrolipoyl]-L-lysyl-[protein] + CO2
- SucD, Succinyl-CoA synthetase, alpha subunit (COG0074; EC 6.2.1.5): MHH_RS22680 (WP_006249166.1, 289 aa)
  succinate + ATP + CoA = succinyl-CoA + ADP + phosphate
- SucC, Succinyl-CoA synthetase, beta subunit (COG0045; EC 6.2.1.5): MHH_RS22685 (WP_006249165.1, 386 aa)
  succinate + ATP + CoA = succinyl-CoA + ADP + phosphate
- SdhA, Succinate dehydrogenase, flavoprotein subunit (COG1053; EC 1.3.5.1): MHH_RS16080 (WP_006249860.1, 600 aa)
  a quinone + succinate = fumarate + a quinol
- SdhB/FrdB, Succinate dehydrogenase, Fe-S protein subunit (COG0479; EC 1.3.5.1): MHH_RS16075 (WP_006251158.1, 243 aa)
  a quinone + succinate = fumarate + a quinol
- FumC, Fumarase hydratase, class II (COG0114; EC 4.2.1.2): MHH_RS16000 (WP_006251164.1, 464 aa)
  (S)-malate = fumarate + H2O
- Mdh, Malate dehydrogenase (COG0039; EC 1.1.1.37): MHH_RS27695 (WP_006249596.1, 322 aa)
  (S)-malate + NAD(+) = oxaloacetate + NADH + H(+)
- AllD, Malate dehydrogenase (COG2055; EC 1.1.1.37): MHH_RS16635 (WP_031192865.1, 332 aa)
  (S)-malate + NAD(+) = oxaloacetate + NADH + H(+)
Not found in this genome: AcnA (COG1048), IcdM (COG2838), TtdA (COG1951), FumA (COG1838)

Pathway or system: TCA cycle.
